CLEC2D
Organism: Sus scrofa

Ligands in cell-cell communication lists:
KLRB1: listed by ConnectomeDB2025; inferred from the human pair; PMID 26829983